Organism: Legionella drozanskii LLAP-1. Proteins placed by automatic annotation (unreviewed entries).

Sub-pathway: D-alanine from L-alanine
Step 1 of 1: alanine racemase (EC 5.1.1.1). Genes: alr (Ldro_2533, A0A0W0SQ25)
  L-alanine = D-alanine [RHEA:20249]

Pathway: D-alanine biosynthesis (amino-acid biosynthesis) in Legionella drozanskii LLAP-1.
